NPTX2: predicted functional interactions
Reactome functional interaction network. Organism: Homo sapiens.

NPTX2 has a predicted functional interaction (classifier score) with NPTX1 (0.92).